Pyrimidine metabolism - Thioalkalivibrio versutus
KEGG pathway tvr00240
Organism: Thioalkalivibrio versutus (Prokaryotes > Bacteria > other Gammaproteobacteria > Thioalkalivibrio)
Genes are placed on KEGG's reference pathway by orthology. The organism may not use every step.
Class: Metabolism > Nucleotide metabolism

[Pyrimidine deoxyribonucleotide biosynthesis, UDP => dTTP (module M00938, complete in this genome)]
1) UDP => dUDP. dUDP + Thioredoxin disulfide + H2O <=> Thioredoxin + UDP (R02018, EC 1.17.4.1). Catalysed by ribonucleoside-diphosphate reductase alpha chain: TVD_09145; ribonucleoside-diphosphate reductase beta chain: TVD_09140.
2) dUDP <=> dUTP. ATP + dUDP <=> ADP + dUTP (R02331, EC 2.7.4.6). Catalysed by nucleoside-diphosphate kinase: TVD_04910.
3) dUTP => dUMP. dUTP + H2O <=> dUMP + Diphosphate (R02100, EC 3.6.1.23). Catalysed by dUTP diphosphatase: TVD_01140.
4) dUMP => dTMP. dUMP + 5,10-Methylenetetrahydrofolate <=> Dihydrofolate + dTMP (R02101, EC 2.1.1.45). Catalysed by thymidylate synthase: TVD_04160.
5) dTMP => dTDP. ATP + dTMP <=> ADP + dTDP (R02094, EC 2.7.4.9). Catalysed by dTMP kinase: TVD_06700.
6) dTDP <=> dTTP. ATP + dTDP <=> ADP + dTTP (R02093, EC 2.7.4.6). Catalysed by nucleoside-diphosphate kinase: TVD_04910.

[Pyrimidine ribonucleotide biosynthesis, UMP => UDP/UTP,CDP/CTP (module M00052, complete in this genome)]
1) UMP <=> UDP. ATP + UMP <=> ADP + UDP (R00158, EC 2.7.4.22). Catalysed by uridylate kinase: TVD_07275.
2) UDP <=> UTP. ATP + UDP <=> ADP + UTP (R00156, EC 2.7.4.6). Catalysed by nucleoside-diphosphate kinase: TVD_04910.
3) UTP => CTP. ATP + UTP + Ammonia <=> ADP + Orthophosphate + CTP (R00571, EC 6.3.4.2). Catalysed by CTP synthase: pyrG (TVD_07160). Alternatively: ATP + UTP + L-Glutamine + H2O <=> ADP + Orthophosphate + CTP + L-Glutamate (R00573, EC 6.3.4.2). Catalysed by CTP synthase: pyrG.
4) CTP <=> CDP. ATP + CDP <=> ADP + CTP (R00570, EC 2.7.4.6). Catalysed by nucleoside-diphosphate kinase: TVD_04910.

[Deoxyribonucleotide biosynthesis, ADP/GDP/CDP/UDP => dATP/dGTP/dCTP/dUTP (module M00053, complete in this genome)]
1) ADP => dADP. dADP + Thioredoxin disulfide + H2O <=> Thioredoxin + ADP (R02017, EC 1.17.4.1). Catalysed by ribonucleoside-diphosphate reductase alpha chain: TVD_09145; ribonucleoside-diphosphate reductase beta chain: TVD_09140.
2) dADP => dATP. ATP + dADP <=> ADP + dATP (R01137, EC 2.7.4.6). Catalysed by nucleoside-diphosphate kinase: TVD_04910.
3) New starting compound: GDP => dGDP. dGDP + Thioredoxin disulfide + H2O <=> GDP + Thioredoxin (R02019, EC 1.17.4.1). Catalysed by ribonucleoside-diphosphate reductase alpha chain: TVD_09145; ribonucleoside-diphosphate reductase beta chain: TVD_09140.
4) dGDP => dGTP. ATP + dGDP <=> ADP + dGTP (R01857, EC 2.7.4.6). Catalysed by nucleoside-diphosphate kinase: TVD_04910.
5) New starting compound: CDP => dCDP. dCDP + Thioredoxin disulfide + H2O <=> Thioredoxin + CDP (R02024, EC 1.17.4.1). Catalysed by ribonucleoside-diphosphate reductase alpha chain: TVD_09145; ribonucleoside-diphosphate reductase beta chain: TVD_09140.
6) dCDP <=> dCTP. ATP + dCDP <=> ADP + dCTP (R02326, EC 2.7.4.6). Catalysed by nucleoside-diphosphate kinase: TVD_04910.
7) New starting compound: UDP => dUDP. Reaction R02018 (TVD_09145, TVD_09140), as in step 1 of module M00938.
8) dUDP <=> dUTP. Reaction R02331 (TVD_04910), as in step 2 of module M00938.

[De novo pyrimidine biosynthesis, glutamine (+ PRPP) => UMP (module M00051, partly present)]
1) L-Glutamine => Carbamoyl phosphate. 2 ATP + L-Glutamine + HCO3- + H2O <=> 2 ADP + Orthophosphate + L-Glutamate + Carbamoyl phosphate (R00575, EC 6.3.5.5). Catalysed by carbamoyl-phosphate synthase large subunit: carB (TVD_03535); carbamoyl-phosphate synthase small subunit: TVD_03530.
2) Carbamoyl phosphate => N-Carbamoyl-L-aspartate. Carbamoyl phosphate + L-Aspartate <=> Orthophosphate + N-Carbamoyl-L-aspartate (R01397, EC 2.1.3.2). Catalysed by aspartate carbamoyltransferase catalytic subunit: pyrB (TVD_12680), TVD_13780.
3) N-Carbamoyl-L-aspartate <=> (S)-Dihydroorotate. (S)-Dihydroorotate + H2O <=> N-Carbamoyl-L-aspartate (R01993, EC 3.5.2.3). Catalysed by dihydroorotase: TVD_06970, TVD_12685.
4) (S)-Dihydroorotate <=> Orotate. (S)-Dihydroorotate + NAD+ <=> Orotate + H+ + NADH (R01869, EC 1.3.1.14). Catalysed by dihydroorotate dehydrogenase electron transfer subunit: TVD_12690; dihydroorotate dehydrogenase (NAD+) catalytic subunit: TVD_12980.
5) Orotate + 5-Phospho-alpha-D-ribose 1-diphosphate <=> Orotidine 5'-phosphate. Orotidine 5'-phosphate + Diphosphate <=> Orotate + 5-Phospho-alpha-D-ribose 1-diphosphate (R01870, EC 2.4.2.10). Catalysed by orotate phosphoribosyltransferase: pyrE (TVD_13735).
6) Orotidine 5'-phosphate => UMP. Orotidine 5'-phosphate <=> UMP + CO2 (R00965, EC 4.1.1.23). Catalysed by orotidine-5'-phosphate decarboxylase: TVD_06540.

[Further reactions]
  3-Ureidopropionate => beta-Alanine. 3-Ureidopropionate + H2O <=> beta-Alanine + CO2 + Ammonia (R00905, EC 3.5.1.6). Catalysed by beta-ureidopropionase / N-carbamoyl-L-amino-acid hydrolase: TVD_13765.
  (R)-3-Ureidoisobutyrate => (R)-3-Amino-2-methylpropanoate. (R)-3-Ureidoisobutyrate + H2O <=> (R)-3-Amino-2-methylpropanoate + CO2 + Ammonia (R04666, EC 3.5.1.6). Catalysed by beta-ureidopropionase / N-carbamoyl-L-amino-acid hydrolase: TVD_13765.
  Uracil => UMP. UMP + Diphosphate <=> Uracil + 5-Phospho-alpha-D-ribose 1-diphosphate (R00966, EC 2.4.2.9). Catalysed by pyrimidine operon attenuation protein / uracil phosphoribosyltransferase: TVD_12675.
  UMP => Uridine. UMP + H2O <=> Uridine + Orthophosphate (R00963, EC 3.1.3.5). Catalysed by 5'/3'-nucleotidase: TVD_05705.
  dUMP => dUDP. ATP + dUMP <=> ADP + dUDP (R02098, EC 2.7.4.9). Catalysed by dTMP kinase: TVD_06700.
  dUMP => Deoxyuridine. dUMP + H2O <=> Deoxyuridine + Orthophosphate (R02102, EC 3.1.3.5). Catalysed by 5'/3'-nucleotidase: TVD_05705.
  dTMP => Thymidine. dTMP + H2O <=> Thymidine + Orthophosphate (R01569, EC 3.1.3.5). Catalysed by 5'/3'-nucleotidase: TVD_05705.
  dTTP => dTMP. dTTP + H2O <=> dTMP + Diphosphate (R11323, EC 3.6.1.9, 3.6.1.-). Catalysed by nucleoside triphosphate diphosphatase: TVD_10985; nucleoside triphosphate pyrophosphatase: TVD_02575.
  UTP => UMP. UTP + H2O <=> UMP + Diphosphate (R00662, EC 3.6.1.9, 3.6.1.-). Catalysed by nucleoside triphosphate diphosphatase: TVD_10985; nucleoside triphosphate pyrophosphatase: TVD_02575.
  CTP => CMP. CTP + H2O <=> CMP + Diphosphate (R00515, EC 3.6.1.65, 3.6.1.9, 3.6.1.-). Catalysed by nucleoside triphosphate diphosphatase: TVD_10985; nucleoside triphosphate pyrophosphatase: TVD_02575; (d)CTP diphosphatase: TVD_00210.
  Cytosine => Uracil. Cytosine + H2O <=> Uracil + Ammonia (R00974, EC 3.5.4.1). Catalysed by cytosine/creatinine deaminase: TVD_08725.
  CMP => Cytidine. CMP + H2O <=> Cytidine + Orthophosphate (R00511, EC 3.1.3.5). Catalysed by 5'/3'-nucleotidase: TVD_05705.
  CMP <=> CDP. ATP + CMP <=> ADP + CDP (R00512, EC 2.7.4.25). Catalysed by CMP/dCMP kinase: cmk (TVD_06515).
  dCTP => dCMP. dCTP + H2O <=> dCMP + Diphosphate (R01668, EC 3.6.1.65). Catalysed by (d)CTP diphosphatase: TVD_00210.
  dCMP => Deoxycytidine. dCMP + H2O <=> Deoxycytidine + Orthophosphate (R01664, EC 3.1.3.5). Catalysed by 5'/3'-nucleotidase: TVD_05705.
  dCMP <=> dCDP. ATP + dCMP <=> ADP + dCDP (R01665, EC 2.7.4.25). Catalysed by CMP/dCMP kinase: cmk.
  2'-Deoxy-5-hydroxymethylcytidine-5'-diphosphate => 2'-Deoxy-5-hydroxymethylcytidine-5'-triphosphate. 2'-Deoxy-5-hydroxymethylcytidine-5'-diphosphate + ATP <=> 2'-Deoxy-5-hydroxymethylcytidine-5'-triphosphate + ADP (R00139, EC 2.7.4.6). Catalysed by nucleoside-diphosphate kinase: TVD_04910.
  dCTP => dUTP. dCTP + H2O <=> dUTP + Ammonia (R02325, EC 3.5.4.13). Catalysed by dCTP deaminase: dcd (TVD_04630).
  5-Methylcytosine => Thymine. 5-Methylcytosine + H2O <=> Thymine + Ammonia (R01411, EC 3.5.4.1). Catalysed by cytosine/creatinine deaminase: TVD_08725.
  3'-UMP => Uridine. 3'-UMP + H2O <=> Uridine + Orthophosphate (R01877, EC 3.1.3.6). Catalysed by 5'/3'-nucleotidase: TVD_05705.
  3'-CMP => Cytidine. 3'-CMP + H2O <=> Cytidine + Orthophosphate (R02370, EC 3.1.3.6). Catalysed by 5'/3'-nucleotidase: TVD_05705.

[Compounds on the reference map, across all species]
UDP; DNA; RNA; CMP; CTP; L-Glutamine; UTP; Urea; beta-Alanine; UMP; Uracil; CDP; 5-Phospho-alpha-D-ribose 1-diphosphate; Carbamoyl phosphate; Thymine; Thymidine; 3-Oxopropanoate; dCMP; Orotate; Uridine; (S)-Dihydroorotate; dTDP; dTMP; dUMP; Cytosine; Malonate; 5,6-Dihydrouracil; N-Carbamoyl-L-aspartate; dCTP; dTTP; dUTP; Cytidine; Deoxyuridine; 2-Deoxy-D-ribose 1-phosphate; dCDP; Barbiturate; Deoxycytidine; 3',5'-Cyclic CMP; 3-Hydroxypropanoate; Orotidine 5'-phosphate; Pseudouridine 5'-phosphate; (R)-3-Amino-2-methylpropanoate; dUDP; 3'-UMP; Carbamate; Pseudouridine; Methylmalonate; 2',3'-Cyclic CMP; 2',3'-Cyclic UMP; 5-Methylcytosine; 3-Ureidopropionate; 5-Hydroxymethyldeoxycytidylate; 5-Methylbarbiturate; 3'-CMP; P1,P4-Bis(5'-uridyl) tetraphosphate; 2'-Deoxy-5-hydroxymethylcytidine-5'-diphosphate; 2'-Deoxy-5-hydroxymethylcytidine-5'-triphosphate; 3-Oxo-3-ureidopropanoate; (Z)-3-Ureidoacrylate peracid; (Z)-3-Peroxyaminoacrylate; Aminoacrylate; Ureidoacrylate; 3-Oxo-3-ureidoisobutyrate; (R)-5,6-Dihydrothymine; (R)-3-Ureidoisobutyrate; 3',5'-Cyclic UMP

[Modules complete in this genome]
  Pyrimidine ribonucleotide biosynthesis, UMP => UDP/UTP,CDP/CTP (M00052)
  Deoxyribonucleotide biosynthesis, ADP/GDP/CDP/UDP => dATP/dGTP/dCTP/dUTP (M00053)
  Pyrimidine deoxyribonucleotide biosynthesis, UDP => dTTP (M00938)

[Related pathways]
  Pentose phosphate pathway; Arginine biosynthesis; Alanine, aspartate and glutamate metabolism; Valine, leucine and isoleucine degradation; beta-Alanine metabolism
